Motor proteins - Drosophila sechellia
KEGG pathway dse04814
Organism: Drosophila sechellia (Eukaryotes > Animals > Insects > Diptera)
The steps and any description are KEGG's general ones. This genome's genes are matched to them by orthology.
Class: Cellular Processes > Cell motility

## Genes
* Dhc64C (6610830): dynein heavy chain, cytoplasmic isoform X1 [K10413]
* btv (6614513): cytoplasmic dynein 2 heavy chain 1 [K10414]
* 6615098: cytoplasmic dynein 1 intermediate chain isoform X1 [K10415]
* Dlic (6617638): cytoplasmic dynein 1 light intermediate chain 1 [K10416]
* 6611811: cytoplasmic dynein 2 light intermediate chain 1 [K10417]
* 6612476: dynein light chain 1, cytoplasmic [K10418]
* Cdlc2 (6617369): dynein light chain 2, cytoplasmic [K10418]
* 6610014: dynein light chain roadblock-type 1 [K10419]
* robl62A (6610330): dynein light chain roadblock-type 1 [K10419]
* robl22E (6613079): dynein light chain roadblock-type 1 [K10419]
* robl37BC (6614624): LOW QUALITY PROTEIN: uncharacterized protein LOC6614624 [K10419]
* 6616834: dynein light chain roadblock-type 1 [K10419]
* 6618813: dynein light chain roadblock-type 1 [K10419]
* 6619332: dynein light chain roadblock-type 2 [K10419]
* robls54B (6620931): dynein light chain roadblock-type 1 [K10419]
* robl (6620933): dynein light chain roadblock-type 2 [K10419]
* Dlc90F (6616619): dynein light chain Tctex-type [K10420]
* Dhc62B (6610395): dynein heavy chain 12, axonemal [K10408]
* Dnah3 (6610836): dynein heavy chain 3, axonemal [K10408]
* Dhc36C (6614495): dynein heavy chain 7, axonemal isoform X1 [K10408]
* Dhc16F (6614815): dynein heavy chain 6, axonemal [K10408]
* 6617174: dynein heavy chain 17, axonemal isoform X1 [K10408]
* Dhc98D (6618762): dynein heavy chain 10, axonemal isoform X1 [K10408]
* Dhc93AB (6620074): dynein beta chain, ciliary isoform X1 [K10408]
* Dhc1 (6621084): dynein heavy chain 5, axonemal isoform X1 [K10408]
* 6615277: dynein intermediate chain 2, ciliary isoform X1 [K10409]
* Dnai2 (6605320): dynein intermediate chain 2, axonemal isoform X1 [K11143]
* mmm (6611172): WD repeat-containing protein 63 [K24722]
* Dic61B (6610133): WD repeat-containing protein 78 [K24723]
* 6610379: WD repeat-containing protein 78 [K24723]
* Dnali1 (6606758): putative inner dynein arm light chain, axonemal [K10410]
* ODA-Dnal1 (6608344): dynein light chain 1, axonemal isoform X1 [K10411]
* 6613658: dynein light chain 1, axonemal [K10411]
* 6608763: dynein light chain 4, axonemal [K10412]
* DCTN1-p150 (6605614): dynactin subunit 1 [K04648]
* DCTN2-p50 (6608240): dynactin subunit 2 [K10424]
* DCTN3-p24 (6615643): uncharacterized protein LOC6615643 [K10425]
* DCTN4-p62 (6608035): dynactin subunit 4 [K10426]
* DCTN5-p25 (6611319): dynactin subunit 5 [K10427]
* DCTN6-p27 (6614655): dynactin subunit 6 [K10428]
* Arp1 (6606623): actin-related protein 1 [K16575]
* Arp10 (6615030): actin-related protein 10 [K16576]
* cpa (6615290): F-actin-capping protein subunit alpha [K10364]
* cpb (6617394): F-actin-capping protein subunit beta [K10365]
* 6605615: bicaudal D-related protein homolog isoform X1 [K16756]
* hook (6614630): protein hook [K16536]
* alphaTub67C (6605081): tubulin alpha-4 chain [K07374]
* alphaTub85E (6607057): tubulin alpha-2 chain [K07374]
* alphaTub84B (6614195): tubulin alpha-1 chain [K07374]
* alphaTub84D (6614269): tubulin alpha-3 chain [K07374]
* 6616667: tubulin alpha-3 chain [K07374]
* betaTub85D (6607116): tubulin beta-2 chain [K07375]
* betaTub56D (6609946): tubulin beta-1 chain [K07375]
* betaTub65B (6611029): probable tubulin beta chain CG32396 [K07375]
* betaTub97EF (6618743): tubulin beta chain isoform X1 [K07375]
* betaTub60D (6618789): tubulin beta-3 chain isoform X1 [K07375]
* gammaTub23C (6613178): tubulin gamma-1 chain [K10389]
* gammaTub37C (6614660): tubulin gamma-2 chain [K10389]
* Khc (6609413): kinesin heavy chain [K10396; EC 5.6.1.3]
* Klc (6605483): kinesin light chain isoform X1 [K10407]
* Klp64D (6610870): kinesin-like protein KIF3A [K10394]
* Klp68D (6605339): kinesin-like protein Klp68D [K20196]
* Kap3 (6617653): kinesin-associated protein 3 [K25388]
* Kif3C (6620117): kinesin-like protein KIF17 isoform X1 [K20198]
* unc-104 (6609488): kinesin-like protein unc-104 isoform X5 [K10392]
* Khc-73 (116800635): kinesin-like protein KIF13A isoform X1 [K17914]
* 6609290: bromodomain-containing protein 4 [K17914]
* neb (6614773): kinesin-like protein KIF14 [K17915]
* Klp98A (6618685): kinesin-like protein Klp98A isoform X1 [K17916]
* Klp3A (6616163): chromosome-associated kinesin KIF4 [K10395]
* Klp31E (6611994): kinesin-like protein KIF21A [K24185]
* Klp61F (6610285): kinesin-like protein Klp61F [K10398]
* sub (6609682): kinesin-like protein subito [K10402]
* pav (6610748): kinesin-like protein KIF23 [K17387]
* cmet (6612138): kinesin-like protein KIN-7O isoform X1 [K11498]
* cana (6612140): kinesin-like protein KIN-7I isoform X1 [K11498]
* Klp67A (6605007): kinesin-like protein KIF18A [K10401]
* Kif19A (6606440): kinesin-like protein KIF19 [K26157]
* 6611584: kinesin-like protein CG14535 [K10404]
* Klp59C (6615661): kinesin-like protein Klp59C [K10393]
* Klp59D (6615665): kinesin-like protein Klp59C [K10393]
* Klp10A (6617629): kinesin-like protein Klp10A [K10393]
* ncd (6612749): protein claret segregational [K10405; EC 5.6.1.4]
* Myo95E (6607694): unconventional myosin-Ib isoform X1 [K10356]
* Myo61F (6610302): unconventional myosin IC isoform X1 [K10356]
* Myo31DF (6612017): unconventional myosin ID [K10356]
* ninaC (6611518): neither inactivation nor afterpotential protein [K08834; EC 2.7.11.1]
